Carbohydrate-active enzymes of one genome, by CAZy family (locus or protein name [GenBank protein]).
Glycoside Hydrolases (GH) in 3 proteins; Carbohydrate Esterases (CE) in 1 proteins

GH13
  LA081_00545 [UBM43752.1]
GH33
  LA081_01090 (fragment) [UBM43843.1]
  LA081_01095 (fragment) [UBM43844.1]
CE9
  LA081_01065 (fragment) [UBM43838.1]

The entry described above is Mycoplasmopsis synoviae 5-9.